acetaldehyde biosynthesis I

Organism: Zea mays NC350
Source: MaizeGDB_E2P2_NC350 E2P2 pathway table (computationally predicted pathway/genome database)

Identifier: PWY-6333
Synonyms: anoxic acetaldehyde biosynthesis; flooding related acetaldehyde biosynthesis
Pathway class: Acetaldehyde Biosynthesis
Linked pathways: pyruvate -> glycolysis I (from glucose 6-phosphate)
Evidence in the reference record: experimental
References: PMID 12857811

Summary (from the reference record of this pathway):
Acetaldehyde is one of the products that are released by plants into the atmosphere. This compound is reactive and of immense interest to atmospheric chemists, who are not able to account for large amounts of biogenic acetaldehyde [PMID 19538397]. This pathway describes the biosynthesis of acetaldehyde under flooding conditions. Under these conditions acetaldehyde is primarily emmited from the roots. One source of acetaldehyde is ethanol, which is produced under anoxic conditions. The ethanol is reduced to acetaldehyde by alcohol dehydrogenase enzymes. Another source for acetaldehyde is pyruvate. The roots use glycosis as the main source of ATP under flooding, resulting in pyruvate formation. The pyruvate is decarboxylated by the pyruvate decarboxylase (PDC) to form acetaldehyde. Pyruvic decarboxylase (PDC) is essential for the survival of plants under anaerobic conditions [PMID 8806407]. Sequence comparison of cis-regulating signals of acetaldehyde dehydrogenase (adh) from different species such as Nicotiana tabacum, Pisum sativum and Zea mays showed that a short stretch of the promoter region may be involved in the anaerobic regulation of plant adh genes [PMID 3309331].

Reactions in order:
1. ethanol + NAD+ <=> acetaldehyde + NADH + H+ (EC 1.1.1.1; ALCOHOL-DEHYDROG-RXN)
   enzyme: alcohol dehydrogenase, encoded by Zm00036ab007360, Zm00036ab007370, Zm00036ab027140, Zm00036ab027150, Zm00036ab058310, Zm00036ab173770, Zm00036ab191060, Zm00036ab265230

Genes (8): Zm00036ab007360, Zm00036ab007370, Zm00036ab027140, Zm00036ab027150, Zm00036ab058310, Zm00036ab173770, Zm00036ab191060, Zm00036ab265230
